Organism: Populus alba x Populus glandulosa

Receptors in cell-cell communication lists:
1. Pag.B07G000991.1.v3.1: listed by PlantPhoneDB; from orthologs
2. Pag.B07G000991.3.v3.1: listed by PlantPhoneDB; from orthologs
3. Pag.B07G000991.4.v3.1: listed by PlantPhoneDB; from orthologs
4. Pag.B08G000590.2.v3.1: listed by PlantPhoneDB; from orthologs
5. Pag.B08G000590.7.v3.1: listed by PlantPhoneDB; from orthologs

Ligand: Pag.A02G001735.3.v3.1